One subsystem of Chlorella Ohadii GEM (fayazsoleymani/c_ohadii_GEM), a genome-scale metabolic model of Chlorella ohadii: 5 reactions and 12 genes.

1. dTDP kinase, EC 2.7.4.6
   dTDP + ATP => dTTP + ADP  (cytoplasm)
   Genes: (KAI7844367.1 and KAI7845218.1 and KAI7845554.1) or KAI7839914.1 or KAI7840054.1

2. CDP reductase, EC 1.17.4.1
   CDP + Red-Thioredoxin => dCDP + Ox-Thioredoxin + H2O  (cytoplasm)
   Genes: KAI7836306.1 or KAI7846233.1 or KAI7841796.1 or KAI7846232.1

3. dCDP kinase, EC 2.7.4.6
   dCDP + ATP => ADP + dCTP  (cytoplasm)
   Genes: (KAI7844367.1 and KAI7845218.1 and KAI7845554.1) or KAI7839914.1 or KAI7840054.1

4. dCMP deaminase;deoxycytidylate deaminase, EC 3.5.4.12
   H2O + H+ + dCMP => ammonium + dUMP  (cytoplasm)
   Genes: KAI7837932.1

5. thymidylate synthase;5,10-methylenetetrahydrofolate:dUMP C-methyltransferase;dTMP synthase, EC 2.1.1.45
   dUMP + METHYLENE-THF-GLU-N => DIHYDROFOLATE-GLU-N + dTMP  (cytoplasm)
   Genes: KAI7835631.1 or KAI7835628.1

Subsystem: pyrimidine deoxyribonucleotides biosynthesis from CTP